L-alanine degradation via transaminase pathway in Habropoda laboriosa

Class: Amino-acid degradation. Proteins placed by automatic annotation (unreviewed entries).

Sub-pathway: pyruvate from L-alanine
Step 1 of 1: alanine transaminase (EC 2.6.1.2). Genes: WH47_12240 (A0A0L7RAR0)
  L-alanine + 2-oxoglutarate = pyruvate + L-glutamate [RHEA:19453]
